A KEGG organism pathway
Organism: Hibiscus syriacus (Rose-of-Sharon) (Eukaryotes > Plants > Eudicots > Mallow family)
Derived from the reference map by orthology, which does not show that the pathway is active here.

[Reactions]
Cadaverine => 5-Aminopentanal. Cadaverine + H2O + Oxygen <=> 5-Aminopentanal + Ammonia + Hydrogen peroxide (R06740, EC 1.4.3.21). Catalysed by primary-amine oxidase: 120117371, 120121958, 120124868, 120149385, 120151193, 120162954, 120179598, 120187776, 120198804, 120210608, 120213628, 120213825, 120216081, 120218248.
Phenylpyruvate => Phenyllactate. Phenyllactate + NAD+ <=> Phenylpyruvate + NADH + H+ (R01370, EC 1.1.1.237). Catalysed by hydroxyphenylpyruvate reductase: 120131849, 120195953, 120204201.
Phenylpyruvate => Phenyllactate. Phenyllactate + NADP+ <=> Phenylpyruvate + NADPH + H+ (R01371, EC 1.1.1.237). Catalysed by hydroxyphenylpyruvate reductase: 120131849, 120195953, 120204201.
L-Phenylalanine <=> Phenylpyruvate. L-Phenylalanine + 2-Oxoglutarate <=> Phenylpyruvate + L-Glutamate (R00694, EC 2.6.1.1, 2.6.1.5, 2.6.1.9). Catalysed by aspartate aminotransferase, chloroplastic: 120149662, 120184949, 120194074; tyrosine aminotransferase: 120121410, 120122656, 120144747, 120149632, 120159342, 120163769, 120164566, 120175650; histidinol-phosphate aminotransferase: 120120340, 120141553, 120161436; aspartate aminotransferase, cytoplasmic: 120149937, 120149938, 120192373, 120197705; aspartate aminotransferase, mitochondrial: 120139571, 120139584, 120169240; bifunctional aspartate aminotransferase and glutamate/aspartate-prephenate aminotransferase: 120123584, 120169913, 120196201.
N-Methylputrescine => 1-Methylpyrrolinium. N-Methylputrescine + Oxygen + H+ <=> 1-Methylpyrrolinium + Hydrogen peroxide + Ammonia (R04027, EC 1.4.3.21). Catalysed by primary-amine oxidase: 120117371, 120121958, 120124868, 120149385, 120151193, 120162954, 120179598, 120187776, 120198804, 120210608, 120213628, 120213825, 120216081, 120218248.
Tropinone => Tropine. Tropine + NADP+ <=> Tropinone + NADPH + H+ (R02832, EC 1.1.1.206). Catalysed by tropinone reductase I: 120113817, 120113906, 120123991, 120128948, 120137123, 120137125, 120141321, 120151862, 120180297, 120180945, 120185906, 120193107, 120217323.
Links Nicotinate and N-Methylnicotinate. S-Adenosyl-L-methionine + Nicotinate <=> S-Adenosyl-L-homocysteine + N-Methylnicotinate (R01721, EC 2.1.1.7). Catalysed by nicotinate N-methyltransferase: 120211705.

[Compounds on the reference map, across all species]
L-Lysine; L-Phenylalanine; Malonyl-CoA; Putrescine; Phenylpyruvate; Nicotinate; L-Isoleucine; L-Pipecolate; (S)-2,3,4,5-Tetrahydropyridine-2-carboxylate; Tropine; Nicotine; Tropinone; N-Methylnicotinate; Cocaine; Tropate; Atropine; Cadaverine; Piperidine; Scopolamine; L-Hyoscyamine; Pseudotropine; 13-Hydroxylupanine; N-Methylputrescine; 6-Amino-2-oxohexanoate; (6S)-Hydroxyhyoscyamine; Piperine; L-2-Aminoadipate 6-semialdehyde; Delta1-Piperideine-2-carboxylate; 13-(2-Methylcrotonoyl)oxylupanine; Phenyllactate; Senecionine; Retronecine; 1-Methylpyrrolinium; Hygrine; Anabasine; Piperideine; Pelletierine; L-(+)-Anaferine; N-Methylpelletierine; Slaframine; sym-Homospermidine; Cuscohygrine; Nornicotine; Lobeline; Anatabine; Lobelanine; (-)-Sedamine; Swainsonine; Cytisine; Lupanine; Lupinine; (-)-Sparteine; Calystegin A3; Ecgonine; Littorine; Pseudopelletierine; Trachelanthamidine; Ecgonine methyl ester; Pseudoecgonine; Pseudoecgonyl-CoA; Acetyltropine; Acetylpseudotropine; Anatalline; 5-Aminopentanal; Senecionine N-oxide; (R)-Phenyllactyl-CoA; 3,6-Dihydronicotinic acid; 1-Indolizidinone; 3,6-Dihydropyridine; 17-Oxosparteine; Ecgonone methyl ester; 4-(1-Methyl-2-pyrrolidinyl)-3-oxobutanoate; Phenyllactylglucose; Hyoscyamine aldehyde; Ecgonone; Methyl nicotinate; 3-Oxoglutarate

Name of this pathway: Tropane, piperidine and pyridine alkaloid biosynthesis - Hibiscus syriacus (Rose-of-Sharon)
KEGG pathway hsyr00960
Class: Metabolism > Biosynthesis of other secondary metabolites

[Related pathways]
Lysine biosynthesis; Arginine and proline metabolism; Phenylalanine metabolism; Phenylalanine, tyrosine and tryptophan biosynthesis; Nicotinate and nicotinamide metabolism; Biotin metabolism
